Pathway: Sphingolipid metabolism - Rhodococcus qingshengii
KEGG pathway rqi00600
Organism: Rhodococcus qingshengii (Prokaryotes > Bacteria > Actinomycetota > Rhodococcus)
Projected from a reference pathway through KEGG orthologs, so not all of it need apply to this organism.
Class: Metabolism > Lipid metabolism

[Reactions]
  N-Acylsphingosine => Sphingosine. N-Acylsphingosine + H2O <=> Fatty acid + Sphingosine (R01494, EC 3.5.1.23). Catalysed by neutral ceramidase: C1M55_04195.
  Sphingosine 1-phosphate => Ethanolamine phosphate. Sphingosine 1-phosphate <=> Ethanolamine phosphate + Hexadecenal (R06516, EC 4.1.2.27). Catalysed by sphinganine-1-phosphate aldolase: C1M55_17060.
  Dihydroceramide => Sphinganine. Dihydroceramide + H2O <=> Fatty acid + Sphinganine (R06518, EC 3.5.1.23). Catalysed by neutral ceramidase: C1M55_04195.
  Sphinganine 1-phosphate => Ethanolamine phosphate. Sphinganine 1-phosphate <=> Ethanolamine phosphate + Hexadecanal (R02464, EC 4.1.2.27). Catalysed by sphinganine-1-phosphate aldolase: C1M55_17060.
  Phytoceramide => Phytosphingosine. Phytoceramide + H2O <=> Fatty acid + Phytosphingosine (R06528, EC 3.5.1.23). Catalysed by neutral ceramidase: C1M55_04195.
